Tyrosine, Tryptophan, and Phenylalanine Metabolism in Gemella asaccharolytica KA00071
Subsystem of EMBL GEMs Gemella asaccharolytica KA00071, a genome-scale metabolic model of Gemella asaccharolytica KA00071. It holds 5 reactions and 2 genes.
The model file names no subsystems; reactions are grouped by the subsystem or pathway that their identifiers have in BiGG, VMH, KEGG or MetaCyc, so a group may be only a fragment of its pathway.

reaction | equation | compartment | EC | gene rule | PMID
CHORM: Chorismate mutase | Chorismate → Prephenate | cytosol | 5.4.99.5 | WP_066130697.1 | -
PPND: Prephenate dehydrogenase | NAD+ + Prephenate → 3-(4-Hydroxyphenyl)pyruvate + CO2 + NADH | cytosol | 1.3.1.12 | - | -
TYRTA: Tyrosine transaminase | 2-Oxoglutarate + L-Tyrosine ⇌ 3-(4-Hydroxyphenyl)pyruvate + L-Glutamate | cytosol | 2.6.1.1, 2.6.1.5, 2.6.1.57 | WP_066128361.1 | -
PHETA1: Phenylalanine transaminase | 2-Oxoglutarate + L-Phenylalanine ⇌ L-Glutamate + Phenylpyruvate | cytosol | 2.6.1.9 | WP_066128361.1 | -
IOR2b: Indolepyruvate ferredoxin oxidoreductase (phenylpyvurate) | CoA + Phenylpyruvate + Ferredoxin (oxidized form 4:2) ⇌ CO2 + H+ + Phenylacetyl-CoA + Ferredoxin (reduced form 4:2) | cytosol | - | - | -